# Two-component system - Lacticaseibacillus chiayiensis
KEGG pathway lchi02020
Organism: Lacticaseibacillus chiayiensis (Prokaryotes > Bacteria > Bacilli > Lacticaseibacillus)
The steps and any description are KEGG's general ones. This genome's genes are matched to them by orthology.
Class: Environmental Information Processing > Signal transduction

Two-component signal transduction systems enable bacteria to sense, respond, and adapt to changes in their environment or in their intracellular state. Each two-component system consists of a sensor protein-histidine kinase (HK) and a response regulator (RR). In the prototypical two-component pathway, the sensor HK phosphorylates its own conserved His residue in response to a signal(s) in the environment. Subsequently, the phosphoryl group of HK is transferred onto a specific Asp residue on the RR. The activated RR can then effect changes in cellular physiology, often by regulating gene expression. Two-component pathways thus often enable cells to sense and respond to stimuli by inducing changes in transcription.

Interactions and regulation (reference wiring, genes placed by orthology):
  Orthophosphate is linked to KG086_03895 [phoR] (relation type not given).
  KG086_03895 [phoR] activates KG086_03890 [phoB1] by phosphorylation.
  Bacitracin/Ramoplanin A2/Vancomycin is linked to KG086_07325 [liaS] (relation type not given).
  KG086_07325 [liaS] activates KG086_07320 [liaR] by phosphorylation.
  KG086_07320 [liaR] induces expression of KG086_07325 [liaS] and KG086_07320 [liaR].
  KG086_05270 [desK] activates KG086_05265 [desR] by phosphorylation.
  walK activates KG086_13160 [vicR] by phosphorylation.
  Bacitracin is linked to KG086_06200 [braD] (relation type not given).
  KG086_07710 [braS] activates KG086_06210 [braR]/KG086_07705 [braR] by phosphorylation.
  KG086_06210 [braR]/KG086_07705 [braR] induces expression of KG086_06200 [braD], KG086_07700 [bceA] and KG086_07695 [bceB].
  KG086_07385 [arlS] activates KG086_07390 [arlR] by phosphorylation.

Genes:
  KG086_03895: histidine kinase [K07636; EC 2.7.13.3]
  KG086_03890: response regulator transcription factor [K07658]
  KG086_03900: phosphate ABC transporter substrate-binding protein PstS family protein [K02040]
  KG086_05525: phosphate ABC transporter substrate-binding protein PstS family protein [K02040]
  KG086_13135: trypsin-like peptidase domain-containing protein [K04771; EC 3.4.21.107]
  walK (KG086_13155): cell wall metabolism sensor histidine kinase WalK [K07652; EC 2.7.13.3]
  KG086_13160: response regulator transcription factor [K07668]
  dnaA (KG086_00005): chromosomal replication initiator protein DnaA [K02313]
  KG086_07700: ABC transporter ATP-binding protein [K11631]
  KG086_07695: ABC transporter permease [K11632]
  KG086_06200: ABC transporter ATP-binding protein [K19083]
  KG086_07710: HAMP domain-containing histidine kinase [K19081; EC 2.7.13.3]
  KG086_06210: response regulator transcription factor [K19082]
  KG086_07705: response regulator transcription factor [K19082]
  dltA (KG086_03190): D-alanine--poly(phosphoribitol) ligase subunit DltA [K03367; EC 6.1.1.13]
  dltB (KG086_03195): D-alanyl-lipoteichoic acid biosynthesis protein DltB [K03739]
  dltC (KG086_03200): D-alanine--poly(phosphoribitol) ligase subunit 2 [K14188; EC 6.1.1.13]
  dltD (KG086_03205): D-alanyl-lipoteichoic acid biosynthesis protein DltD [K03740]
  mprF (KG086_09970): bifunctional lysylphosphatidylglycerol flippase/synthetase MprF [K14205; EC 2.3.2.3]
  KG086_07385: HAMP domain-containing protein [K18940; EC 2.7.13.3]
  KG086_07390: response regulator transcription factor [K18941]
  citC (KG086_05620): [citrate (pro-3S)-lyase] ligase [K01910; EC 6.2.1.22]
  citC (KG086_08250): [citrate (pro-3S)-lyase] ligase [K01910; EC 6.2.1.22]
  citD (KG086_05625): citrate lyase acyl carrier protein [K01646]
  citD (KG086_08245): citrate lyase acyl carrier protein [K01646]
  citE (KG086_05630): citrate (pro-3S)-lyase subunit beta [K01644; EC 4.1.3.34]
  KG086_08240: HpcH/HpaI aldolase/citrate lyase family protein [K01644; EC 4.1.3.34]
  citF (KG086_05635): citrate lyase subunit alpha [K01643; EC 2.8.3.10]
  citF (KG086_08235): citrate lyase subunit alpha [K01643; EC 2.8.3.10]
  citX (KG086_05640): citrate lyase holo-[acyl-carrier protein] synthase [K05964; EC 2.7.7.61]
  citX (KG086_08230): citrate lyase holo-[acyl-carrier protein] synthase [K05964; EC 2.7.7.61]
  citG (KG086_08215): triphosphoribosyl-dephospho-CoA synthase CitG [K05966; EC 2.4.2.52]
  KG086_05610: NADP-dependent malic enzyme [K00027; EC 1.1.1.38]
  KG086_10495: DNA-binding response regulator [K07707]
  KG086_10560: response regulator transcription factor [K07707]
  KG086_02340: OFA family MFS transporter [K08177]
  KG086_05270: sensor histidine kinase [K07778; EC 2.7.13.3]
  KG086_05265: response regulator transcription factor [K07693]
  KG086_07325: sensor histidine kinase [K11617; EC 2.7.13.3]
  KG086_07320: response regulator transcription factor [K11618]
  KG086_07330: hypothetical protein [K11622]
  KG086_01890: glutamine synthetase [K01915; EC 6.3.1.2]
  glnA (KG086_07255): type I glutamate--ammonia ligase [K01915; EC 6.3.1.2]
  KG086_07890: acetyl-CoA C-acyltransferase [K00626; EC 2.3.1.9]
  KG086_00065: cytochrome ubiquinol oxidase subunit I [K00425; EC 7.1.1.7]
  KG086_09670: cytochrome ubiquinol oxidase subunit I [K00425; EC 7.1.1.7]
  cydB (KG086_00070): cytochrome d ubiquinol oxidase subunit II [K00426; EC 7.1.1.7]
  cydB (KG086_09665): cytochrome d ubiquinol oxidase subunit II [K00426; EC 7.1.1.7]
  wecB (KG086_08700): UDP-N-acetylglucosamine 2-epimerase (non-hydrolyzing) [K01791; EC 5.1.3.14]
